EMBL GEMs Scytonema hofmannii PCC 7110: Terpenoid backbone biosynthesis
Organism: Scytonema hofmannii PCC 7110
3 reactions and 2 genes.
The model file names no subsystems; reactions are grouped by the subsystem or pathway that their identifiers have in BiGG, VMH, KEGG or MetaCyc, so a group may be only a fragment of its pathway.

1. 2C-methyl-D-erythritol 2,4 cyclodiphosphate dehydratase (MECDPDH_syn)
   2-C-methyl-D-erythritol 2,4-cyclodiphosphate + NADPH -> 1-hydroxy-2-methyl-2-(E)-butenyl 4-diphosphate + H2O + NADP+  (cytosol)
   Genes: WP_017746821.1

2. 1-hydroxy-2-methyl-2-(E)-butenyl 4-diphosphate reductase (dmpp) (DMPPS_syn), EC 1.17.1.2
   H+ + 1-hydroxy-2-methyl-2-(E)-butenyl 4-diphosphate + NADPH -> Dimethylallyl diphosphate + H2O + NADP+  (cytosol)
   Genes: WP_017745045.1

3. 1-hydroxy-2-methyl-2-(E)-butenyl 4-diphosphate reductase (ipdp) (IPDPS_syn), EC 1.17.1.2
   H+ + 1-hydroxy-2-methyl-2-(E)-butenyl 4-diphosphate + NADPH -> H2O + Isopentenyl diphosphate + NADP+  (cytosol)
   Genes: WP_017745045.1

Genes: WP_017745045.1, WP_017746821.1